# CYP27C1
Organism: Homo sapiens

Predicted complexes listed under this subunit:
1. CYP27C1, ADAM32 [hu.MAP3]